Selenocysteinyl-tRNA(Sec) biosynthesis in Afipia broomeae ATCC 49717

Class: Aminoacyl-tRNA biosynthesis. Proteins placed by automatic annotation (unreviewed entries).

Sub-pathway: L-seryl-tRNA(Sec) from L-serine and tRNA(Sec)
Step 1 of 1: serine--tRNA ligase (EC 6.1.1.11). Genes: serS (HMPREF9695_01952, K8P690)
  tRNA(Ser) + L-serine + ATP = L-seryl-tRNA(Ser) + AMP + diphosphate + H(+) [RHEA:12292]
  tRNA(Sec) + L-serine + ATP = L-seryl-tRNA(Sec) + AMP + diphosphate + H(+) [RHEA:42580]
